L-arabinan degradation in Pseudogymnoascus verrucosus

Class: Glycan metabolism. Proteins placed by automatic annotation (unreviewed entries).

Other members. Genes: VE01_10214 (A0A1B8G7E7), VE01_08147 (A0A1B8GD60), VE01_05753 (A0A1B8GKK8), VE01_01554 (A0A1B8GXD5), VE01_00594 (A0A2P2SWZ0)
